Organism: Flavobacterium limnosediminis JC2902. Proteins placed by automatic annotation (unreviewed entries).

Sub-pathway: FMN from riboflavin (ATP route)
Step 1 of 1: riboflavin kinase (EC 2.7.1.26); FAD synthase (EC 2.7.7.2). Genes: FLJC2902T_10810 (V6SX98)
  riboflavin + ATP = FMN + ADP + H(+) [RHEA:14357]
  FMN + ATP + H(+) = FAD + diphosphate [RHEA:17237]

Pathway: FMN biosynthesis (cofactor biosynthesis) in Flavobacterium limnosediminis JC2902.
